Organism: Dyadobacter sediminis. Proteins placed by automatic annotation (unreviewed entries).

Sub-pathway: 3-deoxy-D-manno-octulosonate from D-ribulose 5-phosphate
Step 2 of 3: 3-deoxy-8-phosphooctulonate synthase (EC 2.5.1.55). Genes: FEM55_23625 (A0A5R9K5Z5)
  D-arabinose 5-phosphate + phosphoenolpyruvate + H2O = 3-deoxy-alpha-D-manno-2-octulosonate-8-phosphate + phosphate [RHEA:14053]

Pathway: 3-deoxy-D-manno-octulosonate biosynthesis (carbohydrate biosynthesis) in Dyadobacter sediminis.
